A KEGG organism pathway
Organism: Veillonella rodentium (Prokaryotes > Bacteria > other Bacillota > Veillonella)
Projected from a reference pathway through KEGG orthologs, so not all of it need apply to this organism.

[Reaction sequence 1 (genes listed for only part of it)]
(1) UDP-N-acetyl-alpha-D-glucosamine => UDP-3-O-(3-hydroxytetradecanoyl)-N-acetylglucosamine. (3R)-3-Hydroxytetradecanoyl-[acyl-carrier protein] + UDP-N-acetyl-alpha-D-glucosamine <=> Acyl-carrier protein + UDP-3-O-(3-hydroxytetradecanoyl)-N-acetylglucosamine (R04567, EC 2.3.1.129). Catalysed by UDP-N-acetylglucosamine acyltransferase: lpxA (44547418_00557).
(2) UDP-3-O-(3-hydroxytetradecanoyl)-N-acetylglucosamine => UDP-3-O-(3-hydroxytetradecanoyl)-D-glucosamine. UDP-3-O-(3-hydroxytetradecanoyl)-N-acetylglucosamine + H2O <=> UDP-3-O-(3-hydroxytetradecanoyl)-D-glucosamine + Acetate (R04587, EC 3.5.1.108). Catalysed by UDP-3-O-[3-hydroxymyristoyl] N-acetylglucosamine deacetylase: lpxC (44547418_00555).
(3) UDP-3-O-(3-hydroxytetradecanoyl)-D-glucosamine => UDP-2,3-bis(3-hydroxytetradecanoyl)glucosamine. UDP-3-O-(3-hydroxytetradecanoyl)-D-glucosamine + (3R)-3-Hydroxytetradecanoyl-[acyl-carrier protein] <=> UDP-2,3-bis(3-hydroxytetradecanoyl)glucosamine + Acyl-carrier protein (R04550, EC 2.3.1.191). Catalysed by UDP-3-O-[3-hydroxymyristoyl] glucosamine N-acyltransferase: lpxD (44547418_00553).
(4) UDP-2,3-bis(3-hydroxytetradecanoyl)glucosamine => Lipid X. UDP-2,3-bis(3-hydroxytetradecanoyl)glucosamine + H2O <=> UMP + Lipid X (R04549, EC 3.6.1.54). Catalysed by UDP-2,3-diacylglucosamine hydrolase: 44547418_00558.
(5) UDP-2,3-bis(3-hydroxytetradecanoyl)glucosamine + Lipid X => Lipid A disaccharide. UDP-2,3-bis(3-hydroxytetradecanoyl)glucosamine + Lipid X <=> UDP + Lipid A disaccharide (R04606, EC 2.4.1.182). Catalysed by lipid-A-disaccharide synthase: lpxB (44547418_00559).
(6) Lipid A disaccharide => 2,3,2'3'-Tetrakis(3-hydroxytetradecanoyl)-D-glucosaminyl-1,6-beta-D-glucosamine 1,4'-bisphosphate. ATP + Lipid A disaccharide <=> ADP + 2,3,2'3'-Tetrakis(3-hydroxytetradecanoyl)-D-glucosaminyl-1,6-beta-D-glucosamine 1,4'-bisphosphate (R04657, EC 2.7.1.130). Catalysed by tetraacyldisaccharide 4'-kinase: lpxK (44547418_00562).
(7) 2,3,2'3'-Tetrakis(3-hydroxytetradecanoyl)-D-glucosaminyl-1,6-beta-D-glucosamine 1,4'-bisphosphate => 3-Deoxy-D-manno-octulosonyl-lipid IV(A). 2,3,2'3'-Tetrakis(3-hydroxytetradecanoyl)-D-glucosaminyl-1,6-beta-D-glucosamine 1,4'-bisphosphate + CMP-3-deoxy-D-manno-octulosonate <=> 3-Deoxy-D-manno-octulosonyl-lipid IV(A) + CMP (R04658, EC 2.4.99.12). Catalysed by 3-deoxy-D-manno-octulosonic-acid transferase: waaA (44547418_00561).
(8) 3-Deoxy-D-manno-octulosonyl-lipid IV(A) => KDO2-lipid IVA. 3-Deoxy-D-manno-octulosonyl-lipid IV(A) + CMP-3-deoxy-D-manno-octulosonate <=> KDO2-lipid IVA + CMP (R05074, EC 2.4.99.13). Catalysed by 3-deoxy-D-manno-octulosonic-acid transferase: waaA.
(9) KDO2-lipid IVA => Lauroyl-KDO2-lipid IV(A). Reaction R05146. No gene is listed for this step.
(10) Lauroyl-KDO2-lipid IV(A) => KDO2-lipid A. Reaction R05075. No gene is listed for this step.

[Further reactions]
* D-Arabinose 5-phosphate => 3-Deoxy-D-manno-octulosonate 8-phosphate. 3-Deoxy-D-manno-octulosonate 8-phosphate + Orthophosphate <=> Phosphoenolpyruvate + D-Arabinose 5-phosphate + H2O (R03254, EC 2.5.1.55). Catalysed by 2-dehydro-3-deoxyphosphooctonate aldolase (KDO 8-P synthase): kdsA (44547418_00564).
* 3-Deoxy-D-manno-octulosonate 8-phosphate => 3-Deoxy-D-manno-octulosonate. 3-Deoxy-D-manno-octulosonate 8-phosphate + H2O <=> 3-Deoxy-D-manno-octulosonate + Orthophosphate (R03350, EC 3.1.3.45). Catalysed by 3-deoxy-D-manno-octulosonate 8-phosphate phosphatase (KDO 8-P phosphatase): kdsC (44547418_00566).
* 3-Deoxy-D-manno-octulosonate => CMP-3-deoxy-D-manno-octulosonate. CTP + 3-Deoxy-D-manno-octulosonate <=> Diphosphate + CMP-3-deoxy-D-manno-octulosonate (R03351, EC 2.7.7.38). Catalysed by 3-deoxy-manno-octulosonate cytidylyltransferase (CMP-KDO synthetase): kpsU (44547418_00563).
* Sedoheptulose 7-phosphate <=> D-glycero-beta-D-manno-Heptose 7-phosphate (R05645, EC 5.3.1.28). Catalysed by D-sedoheptulose 7-phosphate isomerase: gmhA1_2 (44547418_00764), gmhA1_1 (44547418_00029).
* D-glycero-beta-D-manno-Heptose 7-phosphate => D-glycero-beta-D-manno-Heptose 1,7-bisphosphate. ATP + D-glycero-beta-D-manno-Heptose 7-phosphate <=> ADP + D-glycero-beta-D-manno-Heptose 1,7-bisphosphate (R05646, EC 2.7.1.167). Catalysed by D-beta-D-heptose 7-phosphate kinase / D-beta-D-heptose 1-phosphate adenosyltransferase: hldE (44547418_00765).
* D-glycero-beta-D-manno-Heptose 1,7-bisphosphate => D-glycero-beta-D-manno-Heptose 1-phosphate. D-glycero-beta-D-manno-Heptose 1,7-bisphosphate + H2O <=> D-glycero-beta-D-manno-Heptose 1-phosphate + Orthophosphate (R05647, EC 3.1.3.82). Catalysed by D-glycero-D-manno-heptose 1,7-bisphosphate phosphatase: gmhB (44547418_00767).
* D-glycero-beta-D-manno-Heptose 1-phosphate => ADP-D-glycero-beta-D-manno-heptose. ATP + D-glycero-beta-D-manno-Heptose 1-phosphate <=> Diphosphate + ADP-D-glycero-beta-D-manno-heptose (R05644, EC 2.7.7.70). Catalysed by D-beta-D-heptose 7-phosphate kinase / D-beta-D-heptose 1-phosphate adenosyltransferase: hldE.
* ADP-D-glycero-beta-D-manno-heptose <=> ADP-L-glycero-beta-D-manno-heptose (R05176, EC 5.1.3.20). Catalysed by ADP-L-glycero-D-manno-heptose 6-epimerase: hldD (44547418_00766).
* Sedoheptulose 7-phosphate <=> D-glycero-alpha-D-manno-Heptose 7-phosphate (R09769, EC 5.3.1.28). Catalysed by D-sedoheptulose 7-phosphate isomerase: gmhA1_2, gmhA1_1.
* D-glycero-alpha-D-manno-Heptose 1,7-bisphosphate => D-glycero-alpha-D-manno-Heptose 1-phosphate. D-glycero-alpha-D-manno-Heptose 1,7-bisphosphate + H2O <=> D-glycero-alpha-D-manno-Heptose 1-phosphate + Orthophosphate (R09771, EC 3.1.3.83). Catalysed by D-glycero-D-manno-heptose 1,7-bisphosphate phosphatase: gmhB.
* D-Arabinose 5-phosphate <=> D-Ribulose 5-phosphate (R01530, EC 5.3.1.13). Catalysed by arabinose-5-phosphate isomerase: kdsD (44547418_00565).
* 3-Deoxy-D-manno-octulosonyl-lipid IV(A) + CMP-3-deoxy-D-manno-octulosonate <=> Di[3-deoxy-D-manno-octulosonyl]-lipid IV(A) + CMP (R06285, EC 2.4.99.13). Catalysed by 3-deoxy-D-manno-octulosonic-acid transferase: waaA.

[Other genes on the map]
* rfaF_3 (44547418_00768): ADP-heptose--LPS heptosyltransferase 2 [K02841; EC 2.4.99.23]
* rfaQ (44547418_00769): Lipopolysaccharide core heptosyltransferase rfaQ [K02843; EC 2.4.99.24]
* rfaC_1 (44547418_00024): Lipopolysaccharide heptosyltransferase 1 [K02843; EC 2.4.99.24]
* rfaF_2 (44547418_00028): ADP-heptose--LPS heptosyltransferase 2 [K02843; EC 2.4.99.24]
* cptA (44547418_00839): Phosphoethanolamine transferase CptA [K19353; EC 2.7.8.-]

The pathway described above: Lipopolysaccharide biosynthesis - Veillonella rodentium
KEGG pathway vrm00540
Class: Metabolism > Glycan biosynthesis and metabolism
